A KEGG organism pathway
Organism: Polynucleobacter arcticus (Prokaryotes > Bacteria > Betaproteobacteria > Polynucleobacter)
Derived from the reference map by orthology, which does not show that the pathway is active here.

## Reaction sequence 1
(1) Pantothenate => D-4'-Phosphopantothenate. ATP + Pantothenate <=> ADP + D-4'-Phosphopantothenate (R03018, EC 2.7.1.33). Catalysed by type III pantothenate kinase: DN92_10030.
(2) D-4'-Phosphopantothenate => (R)-4'-Phosphopantothenoyl-L-cysteine. CTP + D-4'-Phosphopantothenate + L-Cysteine <=> CMP + Diphosphate + (R)-4'-Phosphopantothenoyl-L-cysteine (R04231, EC 6.3.2.5). Catalysed by phosphopantothenoylcysteine decarboxylase / phosphopantothenate---cysteine ligase: coaBC (DN92_09000).
(3) (R)-4'-Phosphopantothenoyl-L-cysteine => Pantetheine 4'-phosphate. (R)-4'-Phosphopantothenoyl-L-cysteine <=> Pantetheine 4'-phosphate + CO2 (R03269, EC 4.1.1.36). Catalysed by phosphopantothenoylcysteine decarboxylase / phosphopantothenate---cysteine ligase: coaBC.
(4) Pantetheine 4'-phosphate <=> Dephospho-CoA. ATP + Pantetheine 4'-phosphate <=> Diphosphate + Dephospho-CoA (R03035, EC 2.7.7.3). Catalysed by pantetheine-phosphate adenylyltransferase: DN92_09810.
(5) Dephospho-CoA => CoA. ATP + Dephospho-CoA <=> ADP + CoA (R00130, EC 2.7.1.24). Catalysed by dephospho-CoA kinase: DN92_00930.

## Reaction sequence 2 (genes listed for only part of it)
(1) L-Valine <=> 3-Methyl-2-oxobutanoic acid. L-Valine + 2-Oxoglutarate <=> 3-Methyl-2-oxobutanoic acid + L-Glutamate (R01214, EC 2.6.1.42). Catalysed by branched-chain amino acid aminotransferase: DN92_09335.
(2) 3-Methyl-2-oxobutanoic acid => 2-Dehydropantoate. 5,10-Methylenetetrahydrofolate + 3-Methyl-2-oxobutanoic acid + H2O <=> Tetrahydrofolate + 2-Dehydropantoate (R01226, EC 2.1.2.11). Catalysed by 3-methyl-2-oxobutanoate hydroxymethyltransferase: panB (DN92_09105).
(3) 2-Dehydropantoate <=> (R)-Pantoate. (R)-Pantoate + NADP+ <=> 2-Dehydropantoate + NADPH + H+ (R02472, EC 1.1.1.169). Catalysed by 2-dehydropantoate 2-reductase: DN92_00970.
(4) New starting compound: L-Aspartate => beta-Alanine. Reaction R00489. No gene is listed for this step.
(5) (R)-Pantoate + beta-Alanine => Pantothenate. ATP + (R)-Pantoate + beta-Alanine <=> AMP + Diphosphate + Pantothenate (R02473, EC 6.3.2.1). Catalysed by pantoate--beta-alanine ligase: DN92_02555.

## Further reactions
- 3-Aminopropanal => beta-Alanine. 3-Aminopropanal + NAD+ + H2O <=> beta-Alanine + NADH + H+ (R00904, EC 1.2.1.3). Catalysed by aldehyde dehydrogenase (NAD+): DN92_08805.
- CoA + Apo-[acyl-carrier protein] => Acyl-carrier protein + Adenosine 3',5'-bisphosphate. CoA + Apo-[acyl-carrier protein] <=> Adenosine 3',5'-bisphosphate + Acyl-carrier protein (R01625, EC 2.7.8.7). Catalysed by holo-[acyl-carrier protein] synthase: DN92_07955.
- Pyruvate => (S)-2-Acetolactate. (S)-2-Acetolactate + CO2 <=> 2 Pyruvate (R00226, EC 2.2.1.6). Catalysed by acetolactate synthase I/II/III large subunit: DN92_04520; acetolactate synthase I/III small subunit: DN92_04525.
- (S)-2-Acetolactate => (R)-2,3-Dihydroxy-3-methylbutanoate. (R)-2,3-Dihydroxy-3-methylbutanoate + NADP+ <=> (S)-2-Acetolactate + NADPH + H+ (R04439, EC 1.1.1.86). Catalysed by ketol-acid reductoisomerase: DN92_04530.
- (R)-2,3-Dihydroxy-3-methylbutanoate => 3-Methyl-2-oxobutanoic acid. (R)-2,3-Dihydroxy-3-methylbutanoate <=> 3-Methyl-2-oxobutanoic acid + H2O (R04441, EC 4.2.1.9). Catalysed by dihydroxy-acid dehydratase: ilvD (DN92_02380).
- Pantetheine => Pantetheine 4'-phosphate. ATP + Pantetheine <=> ADP + Pantetheine 4'-phosphate (R02971, EC 2.7.1.33). Catalysed by type III pantothenate kinase: DN92_10030.
- N-((R)-Pantothenoyl)-L-cysteine => (R)-4'-Phosphopantothenoyl-L-cysteine. ATP + N-((R)-Pantothenoyl)-L-cysteine <=> ADP + (R)-4'-Phosphopantothenoyl-L-cysteine (R04391, EC 2.7.1.33). Catalysed by type III pantothenate kinase: DN92_10030.

Name of this pathway: Pantothenate and CoA biosynthesis - Polynucleobacter arcticus
KEGG pathway pard00770
Class: Metabolism > Metabolism of cofactors and vitamins

## Modules complete in this genome
- Valine/isoleucine biosynthesis, pyruvate => valine / 2-oxobutanoate => isoleucine (M00019)
- Coenzyme A biosynthesis, pantothenate => CoA (M00120)
